# Carbohydrate metabolism > nucleotide sugar biosynthesis > UDP-D-galacturonic acid biosynthesis

Organism: Secale cereale
Source: MapMan bin assignment (PLAZA 5.0)

Carbohydrate metabolism > nucleotide sugar biosynthesis > UDP-D-galacturonic acid biosynthesis > UDP-D-glucuronic acid 4-epimerase (6):
GWHGASIY027000, GWHGASIY038383, GWHGASIY021332, GWHGASIY020067, GWHGASIY033769, GWHGASIY018801

Carbohydrate metabolism > nucleotide sugar biosynthesis > UDP-D-galacturonic acid biosynthesis > salvage biosynthesis (3):
- GWHGASIY008470
- GWHGASIY010547
- GWHGASIY043370

Identifier: 3.13.4
Parent bin: Carbohydrate metabolism > nucleotide sugar biosynthesis
Child terms with annotated genes: Carbohydrate metabolism > nucleotide sugar biosynthesis > UDP-D-galacturonic acid biosynthesis > UDP-D-glucuronic acid 4-epimerase (6); Carbohydrate metabolism > nucleotide sugar biosynthesis > UDP-D-galacturonic acid biosynthesis > salvage biosynthesis (3)
